LPS lipid A biosynthesis in Chitinophaga flava

Class: Bacterial outer membrane biogenesis. Proteins placed by automatic annotation (unreviewed entries).

Member: UDP-3-O-(3-hydroxymyristoyl)glucosamine N-acyltransferase (EC 2.3.1.191). Genes: lpxD (DF182_15990, A0A365Y5W9)
  a UDP-3-O-[(3R)-3-hydroxyacyl]-alpha-D-glucosamine + a (3R)-hydroxyacyl-[ACP] = a UDP-2-N,3-O-bis[(3R)-3-hydroxyacyl]-alpha-D-glucosamine + holo-[ACP] + H(+) [RHEA:53836]
